Leucine Biosynthesis (SMP0395158)

Organism: Vibrio fluvialis PG41
Category: Metabolite Pathway / Metabolic
Propagated by homology from SMP0000831

Summary:
Leucine biosynthesis involves a five-step conversion process starting with the valine precursor 2-keto-isovalerate interacting with acetyl-CoA and water through a 2-isopropylmalate synthase resulting in Coenzyme A, hydrogen Ion and 2-isopropylmalic acid. The latter compound reacts with isopropylmalate isomerase which dehydrates the compound resulting in a Isopropylmaleate. This compound reacts with water through a isopropylmalate isomerase resulting in 3-isopropylmalate. This compound interacts with a NAD-driven D-malate / 3-isopropylmalate dehydrogenase results in 2-isopropyl-3-oxosuccinate. This compound interacts spontaneously with hydrogen resulting in the release of carbon dioxide and ketoleucine. Ketoleucine interacts in a reversible reaction with L-glutamic acid through a branched-chain amino-acid aminotransferase resulting in Oxoglutaric acid and L-leucine. L-leucine can then be exported outside the cytoplasm through a transporter: L-amino acid efflux transporter. In the final step, ketoleucine can be catalyzed to form L-leucine by branched-chain amino-acid aminotransferase (IlvE) and tyrosine aminotransferase (TryB). L-Glutamic acid can also be transformed into oxoglutaric acid by these two enzymes. Tyrosine aminotransferase can be suppressed by lecuine, and inhibited by 2-keto-isovarlerate and its end product, tyrosine. 2-ketoisocaproate can not be introduced if 2-keto-isovarlerate inhibit TyrB and IlvE is absent.

Proteins:
2-isopropylmalate synthase; aconitate hydratase; 3-isopropylmalate dehydratase small subunit; 3-isopropylmalate dehydrogenase; Aminotransferase; Adenosine deaminase; Branched-chain-amino-acid aminotransferase

Genes in the diagram:
L910_0294, leuA, L910_1468, leuD, leuB, L910_1753

Compounds and other labels in the diagram:
2-Isopropyl-3-oxosuccinate; 2-Isopropylmalic acid; 3-Isopropylmalate; 3-isopropylmalate dehydratase small subunit ; 3-isopropylmalate dehydrogenase ; 3-Methyl-2-oxovaleric acid; Acetyl-CoA; Carbon dioxide; Coenzyme A; Hydrogen Ion; Isopropylmaleate; Ketoleucine; L-Glutamic acid; L-Leucine; NAD; NADH; Oxoglutaric acid; Protein; Water

Reactions among these elements:
1. 3-Isopropylmalate + NAD => NADH + Hydrogen Ion + 2-Isopropyl-3-oxosuccinate; catalyst: 3-isopropylmalate dehydrogenase
2. 2-Isopropyl-3-oxosuccinate + Hydrogen Ion => Carbon dioxide + Ketoleucine
3. 3-Methyl-2-oxovaleric acid + Water + Acetyl-CoA => Coenzyme A + Hydrogen Ion + 2-Isopropylmalic acid; catalyst: 2-isopropylmalate synthase